Pathway: beta-Lactam resistance - Brasilonema octagenarum
KEGG pathway box01501
Organism: Brasilonema octagenarum (Prokaryotes > Bacteria > Cyanobacteriota > Brasilonema)
Projected from a reference pathway through KEGG orthologs, so not all of it need apply to this organism.
Only part of this genome's gene assignments is listed here.
Class: Human Diseases > Drug resistance: antimicrobial

## Interactions and regulation (reference wiring, genes placed by orthology)
  Key: -> activation, -| inhibition, => induced expression, =| repressed expression, --- binding, -+- dissociation, ..> indirect effect, -/- lost interaction, ... state change.
  DP113_04590 [penP]/DP113_25515 [penP] -| beta-Lactam antibiotics
  beta-Lactam antibiotics -| mrdA; DP113_02120 [acrA]
  beta-Lactam antibiotics -> DP113_29080 [ampG] (indirect effect)

## Genes
  DP113_02120: efflux transporter periplasmic adaptor subunit [K03585]
  mrdA (DP113_28770): penicillin-binding protein 2 [K05515; EC 3.4.16.4]
  mrdA (DP113_28775): penicillin-binding protein 2 [K05515; EC 3.4.16.4]
  mrdA (DP113_29045): penicillin-binding protein 2 [K05515; EC 3.4.16.4]
  mrdA (DP113_29050): penicillin-binding protein 2 [K05515; EC 3.4.16.4]
  DP113_29080: MFS transporter [K08218]
  DP113_04590: serine hydrolase [K17836; EC 3.5.2.6]
  DP113_25515: serine hydrolase [K17836; EC 3.5.2.6]
